Teichoic acid biosynthesis - Nitrogeniibacter mangrovi
KEGG pathway azq00552
Organism: Nitrogeniibacter mangrovi (Prokaryotes > Bacteria > Betaproteobacteria > Nitrogeniibacter)
Projected from a reference pathway through KEGG orthologs, so not all of it need apply to this organism.
Class: Metabolism > Glycan biosynthesis and metabolism

Reactions
- di-trans,poly-cis-Undecaprenyl diphosphate => di-trans,poly-cis-Undecaprenyl phosphate. di-trans,poly-cis-Undecaprenyl diphosphate + H2O <=> di-trans,poly-cis-Undecaprenyl phosphate + Orthophosphate (R05627, EC 3.6.1.27). Catalysed by undecaprenyl-diphosphatase: G3580_04230.
- UDP-D-glucose + 1,2-Diacyl-sn-glycerol => alpha-Glc-DAG. UDP-D-glucose + 1,2-Diacyl-sn-glycerol <=> UDP + alpha-Glc-DAG (R12902, EC 2.4.1.337). Catalysed by 1,2-diacylglycerol 3-alpha-glucosyltransferase: G3580_13540.
